Pentose phosphate pathway in Ruminiclostridium cellulolyticum H10

Genome GCF_000022065.1 (Clostridia); 3 of 8 orthologous groups present.

- Rpe, Ribulose-5-phosphate 3-epimerase (COG0036; EC 5.1.3.1): CCEL_RS07755 (WP_015925030.1, 222 aa)
  D-ribulose 5-phosphate = D-xylulose 5-phosphate
- RpiB, Ribose 5-phosphate isomerase B (COG0698; EC 5.3.1.6): CCEL_RS01295 (WP_012634711.1, 149 aa), CCEL_RS08275 (WP_015925107.1, 152 aa)
  aldehydo-D-ribose 5-phosphate = D-ribulose 5-phosphate
- TktA, Transketolase (COG0021; EC 2.2.1.1): CCEL_RS17130 (WP_015926755.1, 662 aa)
  D-sedoheptulose 7-phosphate + D-glyceraldehyde 3-phosphate = aldehydo-D-ribose 5-phosphate + D-xylulose 5-phosphate
Not found in this genome: Zwf (COG0364), Pgl (COG0363), Gnd (COG0362), RpiA (COG0120), TalB (COG0176)
